Caffeine metabolism in Clostridium clostridioforme 90A6
Subsystem of AGORA2 Clostridium clostridioforme 90A6, a genome-scale metabolic model of Clostridium clostridioforme 90A6, version 2.01. It holds 4 reactions and 2 genes.

- H2O + O2 + Paraxanthine -> 1,7-Dimethyluric acid + Hydrogen peroxide in the cytosol. 1,7-dimethylxanthine:oxygen oxidoreductase, encoded by WP_002587002.1 or WP_002585204.1.
- 1-Methylxanthine + H2O + O2 -> 1-Methyluric acid + Hydrogen peroxide in the cytosol. 1-methylxanthine:oxygen oxidoreductase, encoded by WP_002587002.1 or WP_002585204.1.
- 3,7-Dimethylxanthine + H2O + O2 -> 3,7-Dimethyluric acid + Hydrogen peroxide in the cytosol. 3,7-dimethylxanthine:oxygen oxidoreductase, encoded by WP_002587002.1 or WP_002585204.1.
- 7-Methylxanthine + H2O + O2 -> 7-Methyluric acid + Hydrogen peroxide in the cytosol. 7-methylxanthine:oxygen oxidoreductase, encoded by WP_002585204.1 or WP_002587002.1.